A KEGG organism pathway
Organism: Penicillium oxalicum (Eukaryotes > Fungi > Ascomycetes > Eurotiomycetes)
The steps and any description are KEGG's general ones. This genome's genes are matched to them by orthology.

[Reaction sequence 1]
1) L-Glutamate => 4-Aminobutanoate. L-Glutamate <=> 4-Aminobutanoate + CO2 (R00261, EC 4.1.1.15). Catalysed by glutamate decarboxylase: POX_a01856, POX_b03041, POX_c04716.
2) 4-Aminobutanoate <=> Succinate semialdehyde. 4-Aminobutanoate + 2-Oxoglutarate <=> Succinate semialdehyde + L-Glutamate (R01648, EC 2.6.1.19). Catalysed by 4-aminobutyrate aminotransferase / (S)-3-amino-2-methylpropionate transaminase: POX_a00691.
3) Succinate semialdehyde => Succinate. Succinate semialdehyde + NAD+ + H2O <=> Succinate + NADH + H+ (R00713, EC 1.2.1.16). Catalysed by succinate-semialdehyde dehydrogenase / glutarate-semialdehyde dehydrogenase: POX_b02347. Alternatively: Succinate semialdehyde + NADP+ + H2O <=> Succinate + NADPH + H+ (R00714, EC 1.2.1.16, 1.2.1.79). Catalysed by succinate-semialdehyde dehydrogenase / glutarate-semialdehyde dehydrogenase: POX_b02347.

[Further reactions]
  L-Glutamate <=> Ammonia + 2-Oxoglutarate. L-Glutamate + NAD+ + H2O <=> 2-Oxoglutarate + Ammonia + NADH + H+ (R00243, EC 1.4.1.2). Catalysed by glutamate dehydrogenase: POX_h09515.
  L-Glutamine + 2-Oxoglutarate => L-Glutamate. 2 L-Glutamate + NAD+ <=> L-Glutamine + 2-Oxoglutarate + NADH + H+ (R00093, EC 1.4.1.14). Catalysed by glutamate synthase (NADH): POX_e06407.
  L-Glutamate <=> Ammonia + 2-Oxoglutarate. L-Glutamate + NADP+ + H2O <=> 2-Oxoglutarate + Ammonia + NADPH + H+ (R00248, EC 1.4.1.4). Catalysed by glutamate dehydrogenase (NADP+): POX_h09461.
  L-Glutamate => L-Glutamine. ATP + L-Glutamate + Ammonia <=> ADP + Orthophosphate + L-Glutamine (R00253, EC 6.3.1.2). Catalysed by glutamine synthetase: POX_f08312, POX_a01631.
  L-Glutamine => Ammonia + L-Glutamate. L-Glutamine + H2O <=> L-Glutamate + Ammonia (R00256, EC 6.3.5.5). Catalysed by carbamoyl-phosphate synthase large subunit: POX_f07901; carbamoyl-phosphate synthase small subunit: POX_a00682; carbamoyl-phosphate synthase / aspartate carbamoyltransferase: POX_d04845.
  L-Glutamine => Carbamoyl phosphate. 2 ATP + L-Glutamine + HCO3- + H2O <=> 2 ADP + Orthophosphate + L-Glutamate + Carbamoyl phosphate (R00575, EC 6.3.5.5). Catalysed by carbamoyl-phosphate synthase large subunit: POX_f07901; carbamoyl-phosphate synthase small subunit: POX_a00682; carbamoyl-phosphate synthase / aspartate carbamoyltransferase: POX_d04845.
  2-Oxoglutaramate => 2-Oxoglutarate. 2-Oxoglutaramate + H2O <=> 2-Oxoglutarate + Ammonia (R00269, EC 3.5.1.3). Catalysed by omega-amidase: POX_a01825.
  L-Glutamine => D-Glucosamine 6-phosphate. L-Glutamine + D-Fructose 6-phosphate <=> L-Glutamate + D-Glucosamine 6-phosphate (R00768, EC 2.6.1.16). Catalysed by glutamine---fructose-6-phosphate transaminase (isomerizing): POX_e06512.
  L-Glutamine => 5-Phosphoribosylamine. 5-Phosphoribosylamine + Diphosphate + L-Glutamate <=> L-Glutamine + 5-Phospho-alpha-D-ribose 1-diphosphate + H2O (R01072, EC 2.4.2.14). Catalysed by amidophosphoribosyltransferase: POX_f07641.
  (S)-1-Pyrroline-5-carboxylate <=> L-Glutamate. (S)-1-Pyrroline-5-carboxylate + NAD+ + 2 H2O <=> L-Glutamate + NADH + H+ (R00707, EC 1.2.1.88). Catalysed by 1-pyrroline-5-carboxylate dehydrogenase: POX_a01156.
  (S)-1-Pyrroline-5-carboxylate <=> L-Glutamate. (S)-1-Pyrroline-5-carboxylate + NADP+ + 2 H2O <=> L-Glutamate + NADPH + H+ (R00708, EC 1.2.1.88). Catalysed by 1-pyrroline-5-carboxylate dehydrogenase: POX_a01156.
  L-Alanine <=> Pyruvate. L-Alanine + 2-Oxoglutarate <=> Pyruvate + L-Glutamate (R00258, EC 2.6.1.2). Catalysed by alanine transaminase: POX_a01100.
  L-Alanine => Pyruvate. L-Alanine + Glyoxylate <=> Pyruvate + Glycine (R00369, EC 2.6.1.44). Catalysed by alanine-glyoxylate transaminase / serine-glyoxylate transaminase / serine-pyruvate transaminase: POX_d05765.
  2-Oxosuccinamate => Oxaloacetate. 2-Oxosuccinamate + H2O <=> Oxaloacetate + Ammonia (R00348, EC 3.5.1.3). Catalysed by omega-amidase: POX_a01825.
  L-Aspartate <=> Oxaloacetate. L-Aspartate + 2-Oxoglutarate <=> Oxaloacetate + L-Glutamate (R00355, EC 2.6.1.1). Catalysed by aspartate aminotransferase, cytoplasmic: POX_f07530, POX_f07855; aspartate aminotransferase, mitochondrial: POX_f08050.
  L-Asparagine => L-Aspartate. L-Asparagine + H2O <=> L-Aspartate + Ammonia (R00485, EC 3.5.1.1). Catalysed by L-asparaginase: POX_a01060.
  L-Aspartate <=> L-Asparagine. ATP + L-Aspartate + L-Glutamine + H2O <=> AMP + Diphosphate + L-Asparagine + L-Glutamate (R00578, EC 6.3.5.4). Catalysed by asparagine synthase (glutamine-hydrolysing): POX_h09491.
  L-Aspartate => N6-(1,2-Dicarboxyethyl)-AMP. GTP + IMP + L-Aspartate <=> GDP + Orthophosphate + N6-(1,2-Dicarboxyethyl)-AMP (R01135, EC 6.3.4.4). Catalysed by adenylosuccinate synthase: POX_c03917.
  L-Aspartate => N-Carbamoyl-L-aspartate. Carbamoyl phosphate + L-Aspartate <=> Orthophosphate + N-Carbamoyl-L-aspartate (R01397, EC 2.1.3.2). Catalysed by carbamoyl-phosphate synthase / aspartate carbamoyltransferase: POX_d04845.
  L-Aspartate => N-(L-Arginino)succinate. ATP + L-Citrulline + L-Aspartate <=> AMP + Diphosphate + N-(L-Arginino)succinate (R01954, EC 6.3.4.5). Catalysed by argininosuccinate synthase: POX_a00932.
  N-(L-Arginino)succinate => Fumarate. N-(L-Arginino)succinate <=> Fumarate + L-Arginine (R01086, EC 4.3.2.1). Catalysed by argininosuccinate lyase: POX_g08985.

[Compounds on the reference map, across all species]
Ammonia; Pyruvate; L-Glutamate; 2-Oxoglutarate; Oxaloacetate; L-Alanine; Succinate; L-Aspartate; L-Glutamine; Fumarate; L-Asparagine; Citrate; Carbamoyl phosphate; Succinate semialdehyde; 4-Aminobutanoate; D-Glucosamine 6-phosphate; D-Aspartate; N-Carbamoyl-L-aspartate; 2-Oxoglutaramate; N-Acetyl-L-aspartate; 2-Oxosuccinamate; 5-Phosphoribosylamine; N-(L-Arginino)succinate; N6-(1,2-Dicarboxyethyl)-AMP; (S)-1-Pyrroline-5-carboxylate; N-Acetylaspartylglutamate; beta-Citryl-L-glutamate; N-Acetylaspartylglutamylglutamate

This pathway is Alanine, aspartate and glutamate metabolism - Penicillium oxalicum.
KEGG pathway pou00250
Class: Metabolism > Amino acid metabolism

[Modules complete in this genome]
  GABA (gamma-Aminobutyrate) shunt (M00027)

[Related pathways]
  Glycolysis / Gluconeogenesis; Citrate cycle (TCA cycle); Arginine biosynthesis; Purine metabolism; Pyrimidine metabolism; Glycine, serine and threonine metabolism; Monobactam biosynthesis; Lysine biosynthesis; Arginine and proline metabolism; Histidine metabolism; beta-Alanine metabolism; Cyanoamino acid metabolism; D-Amino acid metabolism; Glutathione metabolism; Amino sugar and nucleotide sugar metabolism; Pyruvate metabolism; Glyoxylate and dicarboxylate metabolism; Butanoate metabolism; C5-Branched dibasic acid metabolism; Nicotinate and nicotinamide metabolism; Pantothenate and CoA biosynthesis; Porphyrin metabolism; Nitrogen metabolism
